Pathway: GnRH signaling pathway - Lagopus muta (rock ptarmigan)
KEGG pathway lmut04912
Organism: Lagopus muta (rock ptarmigan) (Eukaryotes > Animals > Birds > Galliformes)
Derived from the reference map by orthology, which does not show that the pathway is active here.
Class: Organismal Systems > Endocrine system

Interactions and regulation (reference wiring, genes placed by orthology):
Key: -> activation, -| inhibition, => induced expression, =| repressed expression, --- binding, -+- dissociation, ..> indirect effect, -/- lost interaction, ... state change.
GNRH1 -> 125687479 [GNRHR]/125698075 [GNRHR]/125698214 [GNRHR]
125687479 [GNRHR]/125698075 [GNRHR]/125698214 [GNRHR] -> GNAS; 125686805 [GNAQ]/125685047 [GNA11]
GNAS -> ADCY1 group (ADCY1, ADCY2, ADCY3, ADCY5, ADCY7, ADCY8, ADCY9)
ADCY1 group is linked to PRKACB via 3',5'-Cyclic AMP
PRKACB -> ATF4 (phosphorylation)
125686805 [GNAQ]/125685047 [GNA11] -> PLCB4/PLCB1/PLCB2
PLCB4/PLCB1/PLCB2 is linked to ITPR1/ITPR2/ITPR3 via D-myo-Inositol 1,4,5-trisphosphate
PLCB4/PLCB1/PLCB2 is linked to PRKCA/PRKCB/PRKCD via Diacylglycerol
ITPR1/ITPR2/ITPR3 is linked to CALM2 group (CALM2, CALM1, CALML4, 125688231 [CALM]) via Calcium cation
CALM2 group -> CAMK2B group (CAMK2B, CAMK2D, CAMK2A, 125693507 [CAMK2])
PRKCA/PRKCB/PRKCD ..> MAP3K1 group (MAP3K1, MAP3K2, MAP3K3, MAP3K4, 125695837 [MAP3K3]); PLA2G4A group (PLA2G4A, PLA2G4F, 125694668 [PLA2G4], 125694730 [PLA2G4], 125694734 [PLA2G4], 125694788 [PLA2G4], 125695152 [PLA2G4], 125695153 [PLA2G4], 125695154 [PLA2G4], 125695540 [PLA2G4]); PLD1; SRC; PTK2B
PRKCA/PRKCB/PRKCD -> RAF1 (phosphorylation)
MAP3K1 group -> MAP2K3/MAP2K6 (phosphorylation)
MAP2K3/MAP2K6 -> MAPK13 group (MAPK13, MAPK14, MAPK12, 125691861 [P38]) (phosphorylation)
SRC ..> CDC42
SRC -> EGFR (phosphorylation)
SRC -> HRAS/KRAS/NRAS (indirect effect)
CDC42 ..> MAP3K1
MAP3K1 -> MAP2K4 (phosphorylation)
MAP2K4 -> MAPK10/MAPK8/MAPK9 (phosphorylation)
MAPK10/MAPK8/MAPK9 -> JUN (phosphorylation)
EGFR -> GRB2
GRB2 -> SOS1/SOS2
SOS1/SOS2 -> HRAS/KRAS/NRAS
HRAS/KRAS/NRAS -> RAF1
RAF1 -> MAP2K1/MAP2K2 (phosphorylation)
MAP2K1/MAP2K2 -> MAPK1 (phosphorylation)
MAPK1 -> EGR1 (phosphorylation)
MMP2 -> HBEGF
HBEGF -> EGFR

Genes:
PLD1 (125697479): phospholipase D1 [K01115; EC 3.1.4.4]
MMP2 (125699398): 72 kDa type IV collagenase [K01398; EC 3.4.24.24]
125688231: calmodulin, striated muscle [K02183]
CALM2 (125689139): calmodulin-2 [K02183]
CALM1 (125694720): calmodulin-1 [K02183]
CALML4 (125698103): calmodulin-like protein 4 isoform X1 [K02183]
PRKCA (125702349): protein kinase C alpha type isoform X1 [K02677; EC 2.7.11.13]
HRAS (125694448): GTPase HRas [K02833]
SOS1 (125688936): son of sevenless homolog 1 isoform X1 [K03099]
SOS2 (125695063): son of sevenless homolog 2 isoform X1 [K03099]
125687479: gonadotropin-releasing hormone II receptor-like [K04280]
125698075: gonadotropin-releasing hormone II receptor-like [K04280]
125698214: putative gonadotropin-releasing hormone II receptor [K04280]
PRKACB (125694172): cAMP-dependent protein kinase catalytic subunit beta isoform X1 [K04345; EC 2.7.11.11]
EGFR (125696492): epidermal growth factor receptor isoform X1 [K04361; EC 2.7.10.1]
GRB2 (125702186): growth factor receptor-bound protein 2 isoform X1 [K04364]
RAF1 (125698855): RAF proto-oncogene serine/threonine-protein kinase isoform X1 [K04366; EC 2.7.11.1]
MAP2K1 (125698355): dual specificity mitogen-activated protein kinase kinase 1 isoform X1 [K04368; EC 2.7.12.2]
MAP2K2 (125684996): dual specificity mitogen-activated protein kinase kinase 2 [K04369; EC 2.7.12.2]
MAPK1 (125701926): mitogen-activated protein kinase 1 [K04371; EC 2.7.11.24]
ATF4 (125686631): cyclic AMP-dependent transcription factor ATF-4 [K04374]
CDC42 (125703287): cell division control protein 42 homolog isoform X1 [K04393]
MAP3K1 (125686479): LOW QUALITY PROTEIN: mitogen-activated protein kinase kinase kinase 1 [K04416; EC 2.7.11.25]
MAP3K2 (125697180): mitogen-activated protein kinase kinase kinase 2 isoform X1 [K04420; EC 2.7.11.25]
MAP3K3 (125684649): mitogen-activated protein kinase kinase kinase 3 isoform X1 [K04421; EC 2.7.11.25]
125695837: mitogen-activated protein kinase kinase kinase 3-like isoform X1 [K04421; EC 2.7.11.25]
MAP3K4 (125688781): mitogen-activated protein kinase kinase kinase 4 isoform X1 [K04428; EC 2.7.11.25]
MAP2K4 (125702281): dual specificity mitogen-activated protein kinase kinase 4 isoform X1 [K04430; EC 2.7.12.2]
MAP2K3 (125700804): dual specificity mitogen-activated protein kinase kinase 3 isoform X1 [K04432; EC 2.7.12.2]
MAP2K6 (125702133): dual specificity mitogen-activated protein kinase kinase 6 isoform X1 [K04433; EC 2.7.12.2]
MAPK10 (125691554): mitogen-activated protein kinase 10 isoform X1 [K04440; EC 2.7.11.24]
MAPK8 (125693785): mitogen-activated protein kinase 8 isoform X1 [K04440; EC 2.7.11.24]
MAPK9 (125700042): mitogen-activated protein kinase 9 isoform X1 [K04440; EC 2.7.11.24]
MAPK13 (125684015): mitogen-activated protein kinase 13 isoform X1 [K04441; EC 2.7.11.24]
MAPK14 (125684016): mitogen-activated protein kinase 14 isoform X1 [K04441; EC 2.7.11.24]
125691861: mitogen-activated protein kinase 11-like isoform X1 [K04441; EC 2.7.11.24]
MAPK12 (125691943): mitogen-activated protein kinase 12 isoform X1 [K04441; EC 2.7.11.24]
JUN (125693900): transcription factor Jun [K04448]
CAMK2B (125685190): LOW QUALITY PROTEIN: calcium/calmodulin-dependent protein kinase type II subunit beta [K04515; EC 2.7.11.17]
CAMK2D (125692621): calcium/calmodulin-dependent protein kinase type II subunit delta isoform X1 [K04515; EC 2.7.11.17]
125693507: calcium/calmodulin-dependent protein kinase type II subunit gamma isoform X1 [K04515; EC 2.7.11.17]
CAMK2A (125700173): calcium/calmodulin-dependent protein kinase type II subunit alpha isoform X1 [K04515; EC 2.7.11.17]
GNAS (125701503): guanine nucleotide-binding protein G(s) subunit alpha isoform X1 [K04632]
125686805: guanine nucleotide-binding protein G(q) subunit alpha [K04634]
125685047: guanine nucleotide-binding protein subunit alpha-11 isoform X1 [K04635]
CACNA1C (125693421): voltage-dependent L-type calcium channel subunit alpha-1C isoform X1 [K04850]
CACNA1D (125698969): voltage-dependent L-type calcium channel subunit alpha-1D isoform X1 [K04851]
125687783: voltage-dependent calcium channel L type alpha-1F [K04853]
CACNA1S (125683997): voltage-dependent L-type calcium channel subunit alpha-1S isoform X1 [K04857]
ITPR1 (125698895): inositol 1,4,5-trisphosphate receptor type 1 [K04958]
ITPR2 (125688029): inositol 1,4,5-trisphosphate receptor type 2 isoform X1 [K04959]
ITPR3 (125684288): inositol 1,4,5-trisphosphate receptor type 3 isoform X1 [K04960]
FSHB (125694520): follitropin subunit beta [K05250]
GNRH1 (125685158): gonadotropin-releasing hormone [K05252]
SRC (125701451): proto-oncogene tyrosine-protein kinase Src isoform X1 [K05704; EC 2.7.10.2]
PLCB4 (125690171): 1-phosphatidylinositol 4,5-bisphosphate phosphodiesterase beta-4 isoform X1 [K05858; EC 3.1.4.11]
PLCB1 (125690172): 1-phosphatidylinositol 4,5-bisphosphate phosphodiesterase beta-1 isoform X1 [K05858; EC 3.1.4.11]
PLCB2 (125694452): 1-phosphatidylinositol 4,5-bisphosphate phosphodiesterase beta-2 isoform X1 [K05858; EC 3.1.4.11]
PTK2B (125689756): protein-tyrosine kinase 2-beta isoform X1 [K05871; EC 2.7.10.2]
PRKCD (125698774): protein kinase C delta type isoform X1 [K06068; EC 2.7.11.13]
KRAS (125688361): GTPase KRas isoform X1 [K07827]
NRAS (125684092): GTPase NRas [K07828]
ADCY1 (125690968): adenylate cyclase type 1 [K08041; EC 4.6.1.1]
ADCY2 (125690720): adenylate cyclase type 2 isoform X1 [K08042; EC 4.6.1.1]
ADCY3 (125689755): adenylate cyclase type 3 isoform X1 [K08043; EC 4.6.1.1]
ADCY5 (125697126): adenylate cyclase type 5 [K08045; EC 4.6.1.1]
ADCY7 (125699136): adenylate cyclase type 7 isoform X1 [K08047; EC 4.6.1.1]
ADCY8 (125690991): adenylate cyclase type 8 [K08048; EC 4.6.1.1]
ADCY9 (125700673): adenylate cyclase type 9 isoform X1 [K08049; EC 4.6.1.1]
CGA (125688810): glycoprotein hormones alpha chain [K08522]
HBEGF (125700392): proheparin-binding EGF-like growth factor [K08523]
EGR1 (125700358): early growth response protein 1 [K09203]
PLA2G4A (125694020): cytosolic phospholipase A2 isoform X1 [K16342; EC 3.1.1.4]
125694668: cytosolic phospholipase A2 epsilon-like isoform X1 [K16342; EC 3.1.1.4]
125694730: cytosolic phospholipase A2 epsilon-like [K16342; EC 3.1.1.4]
125694734: cytosolic phospholipase A2 epsilon-like [K16342; EC 3.1.1.4]
125694788: cytosolic phospholipase A2 epsilon-like [K16342; EC 3.1.1.4]
125695152: cytosolic phospholipase A2 epsilon-like isoform X1 [K16342; EC 3.1.1.4]
125695153: cytosolic phospholipase A2 epsilon-like [K16342; EC 3.1.1.4]
125695154: cytosolic phospholipase A2 epsilon-like [K16342; EC 3.1.1.4]
PLA2G4F (125695237): cytosolic phospholipase A2 zeta isoform X1 [K16342; EC 3.1.1.4]
125695540: cytosolic phospholipase A2 beta-like isoform X1 [K16342; EC 3.1.1.4]
PRKCB (125700557): protein kinase C beta type isoform X1 [K19662; EC 2.7.11.13]
